D-gluconate degradation in Setaria italica

Class: Carbohydrate acid metabolism. Proteins placed by automatic annotation (unreviewed entries).

Member: gluconokinase (EC 2.7.1.12). Genes: SETIT_007319mg (K3XZF8)
  D-gluconate + ATP = 6-phospho-D-gluconate + ADP + H(+) [RHEA:19433]
